Organism: Botryosphaeria dothidea. Proteins placed by automatic annotation (unreviewed entries).

Other members. Genes: GTA08_BOTSDO06431 (A0A8H4IUT3)

Pathway: biotin biosynthesis (cofactor biosynthesis) in Botryosphaeria dothidea.
